Tyrosine metabolism in Hafnia alvei BIDMC 31
Subsystem of AGORA2 Hafnia alvei BIDMC 31, a genome-scale metabolic model of Hafnia alvei BIDMC 31, version 2.01. It holds 17 reactions and 32 genes.
Reactions are grouped by the subsystem they have in other AGORA2 strains.

- 3,4-Dihydroxymandelaldehyde + H+ + NADH <-> 3,4-Dihydroxyphenylethyleneglycol + NAD+ in the cytoplasm. 3, 4-Dihydroxyphenylethyleneglycol:NAD+ Oxidoreductase (EC 1.1.1.1), encoded by g.209992.CDS.4716 or g.209992.CDS.1716 or g.209992.CDS.2039 or g.209992.CDS.4894 or g.209992.CDS.1912. Rhea 31150; KEGG R04880; MetaNetX MNXR94833.
- L-dopa + H+ -> CO2 + Dopamine in the cytoplasm. 3-Hydroxy-L-Tyrosine Carboxy-Lyase (EC 4.1.1.28), encoded by g.209992.CDS.4872. MetaNetX MNXR94896.
- 3-Hydroxyphenylacetate + H+ + NADH + O2 -> (3,4-dihydroxyphenyl)acetate + H2O + NAD+ in the cytoplasm. 3-Hydroxyphenylacetate,NADH:oxygen oxidoreductase (3-hydroxylating) (EC 1.14.13.3), encoded by g.209992.CDS.974. MetaNetX MNXR15304.
- (3,4-dihydroxyphenyl)acetate + O2 -> 5-Carboxymethyl-2-hydroxymuconate semialdehyde + H+ in the cytoplasm. 3,4-dihydroxyphenylacetate 2,3-dioxygenase (EC 1.13.11.15), encoded by g.209992.CDS.145 or g.209992.CDS.145. MetaNetX MNXR56777.
- 5-Carboxymethyl-2-hydroxymuconate semialdehyde + H2O + NAD+ -> 5-Carboxymethyl-2-hydroxymuconate + 2 H+ + NADH in the cytoplasm. 4 carboxy 2 hydroxymuconate 6 semialdehyde dehydrogenase (EC 1.1.1.312), encoded by g.209992.CDS.453. MetaNetX MNXR56603.
- 5-Carboxymethyl-2-hydroxymuconate <-> 5-Carboxy-2-oxohept-3-enedioate in the cytoplasm. 5 carboxymethyl 2 hydroxymuconate delta isomerase (EC 5.3.3.10), encoded by g.209992.CDS.533. MetaNetX MNXR81415.
- 5-Carboxy-2-oxohept-3-enedioate + H+ -> 2-Hydroxyhepta-2-4-dienedioate + CO2 in the cytoplasm. 5 carboxy 2 oxohept 3 enedioate decarboxylation (EC 4.1.1.68), encoded by g.209992.CDS.29 or g.209992.CDS.683. MetaNetX MNXR85217.
- 2-Hydroxyhepta-2-4-dienedioate <-> 2-Oxohept-3-ene-1,7-dioate in the cytoplasm. 2-hydroxyhepta-2,4-diene-1,7-dioate isomerase (EC 4.1.1.68), encoded by g.209992.CDS.29 or g.209992.CDS.683. MetaNetX MNXR85184.
- 2-Oxohept-3-ene-1,7-dioate + H2O -> 2,4-Dihydroxyhept-2-enedioate in the cytoplasm. 2-oxo-hept-3-ene-1,7-dioate hydratase (EC 4.2.1.-), encoded by g.209992.CDS.412. MetaNetX MNXR83522.
- 2,4-Dihydroxyhept-2-enedioate -> Pyruvate + Succinic semialdehyde in the cytoplasm. 2,4-dihydroxyhept-2-ene-1,7-dioic acid aldolase (EC 4.1.2.52), encoded by g.209992.CDS.840. MetaNetX MNXR59271.
- 4-hydroxyphenylacetate + H+ + NADH + O2 -> (3,4-dihydroxyphenyl)acetate + H2O + NAD+ in the cytoplasm. 4-hydroxyphenylacetate,nadh[c]:oxygen oxidoreductase (3-hydroxylating) (EC 1.14.13.3), encoded by g.209992.CDS.974. MetaNetX MNXR72011.
- NAD+ + Prephenate -> 3-(4-hydroxyphenyl)pyruvate + CO2 + NADH in the cytoplasm. prephenate dehydrogenase (EC 1.3.1.12), encoded by g.209992.CDS.3630. MetaNetX MNXR4402.
- 3-(4-hydroxyphenyl)pyruvate + O2 -> CO2 + homogentisate in the cytoplasm. 4-Hydroxyphenylpyruvate:Oxygen Oxidoreductase (EC 1.13.11.27), encoded by g.209992.CDS.4567 or g.209992.CDS.2421 or g.209992.CDS.2192 or g.209992.CDS.2421 or g.209992.CDS.4567 or g.209992.CDS.2192. Rhea 16192; KEGG R02521; MetaNetX MNXR94843.
- 2-Oxoglutarate + L-tyrosine <-> 3-(4-hydroxyphenyl)pyruvate + L-glutamate in the cytoplasm. Tyrosine Transaminase (EC 2.6.1.1, 2.6.1.5, 2.6.1.57, 2.6.1.9), encoded by g.209992.CDS.43 or g.209992.CDS.202 or g.209992.CDS.841 or g.209992.CDS.170 or g.209992.CDS.4712 or g.209992.CDS.374 or g.209992.CDS.3098 or g.209992.CDS.1155 or g.209992.CDS.1423 or g.209992.CDS.2789 or g.209992.CDS.4029 or g.209992.CDS.1800 or (g.209992.CDS.2743 and unknown gene). KEGG R00734; MetaNetX MNXR105000.
- NADP+ + Prephenate -> 3-(4-hydroxyphenyl)pyruvate + CO2 + NADPH in the cytoplasm. PrephenateNADP+ oxidoreductase(decarboxylating) (EC 1.3.1.13), encoded by g.209992.CDS.3630. MetaNetX MNXR4403.
- H+ + L-tyrosine -> CO2 + Tyramine in the cytoplasm. L-Tyrosine Carboxy-Lyase (EC 4.1.1.25, 4.1.1.28), encoded by g.209992.CDS.4872. KEGG R00736; MetaNetX MNXR104990.
- H2O + O2 + Tyramine -> (4-hydroxyphenyl)acetaldehyde + Hydrogen peroxide + Ammonium in the cytoplasm. Tyramine:Oxygen Oxidoreductase (Deaminating) (Flavin-Containing) (Cytosol) (EC 1.4.3.21, 1.4.3.4, 1.4.9.2, 1.4.99.4), encoded by g.209992.CDS.1287. KEGG R02382; MetaNetX MNXR104996.

Genes: g.209992.CDS.4716, g.209992.CDS.1716, g.209992.CDS.2039, g.209992.CDS.4894, g.209992.CDS.1912, g.209992.CDS.4567, g.209992.CDS.2421, g.209992.CDS.2192, g.209992.CDS.4872, g.209992.CDS.974, g.209992.CDS.453, g.209992.CDS.29, g.209992.CDS.683, g.209992.CDS.533, g.209992.CDS.840, g.209992.CDS.145, g.209992.CDS.412, g.209992.CDS.3630, g.209992.CDS.1287, g.209992.CDS.43, g.209992.CDS.202, g.209992.CDS.841, g.209992.CDS.170, g.209992.CDS.4712, g.209992.CDS.374, g.209992.CDS.3098, g.209992.CDS.1155, g.209992.CDS.1423, g.209992.CDS.2789, g.209992.CDS.4029, g.209992.CDS.1800, g.209992.CDS.2743